Biotin metabolism - Bradyrhizobium sp. BTAi1
KEGG pathway bbt00780
Organism: Bradyrhizobium sp. BTAi1 (Prokaryotes > Bacteria > Alphaproteobacteria > Bradyrhizobium)
Derived from the reference map by orthology, which does not show that the pathway is active here.
Class: Metabolism > Metabolism of cofactors and vitamins

[Biotin biosynthesis, pimeloyl-ACP/CoA => biotin (module M00123, complete in this genome)]
1. Pimeloyl-[acyl-carrier protein] => 8-Amino-7-oxononanoate. Pimeloyl-[acyl-carrier protein] + L-Alanine <=> 8-Amino-7-oxononanoate + Acyl-carrier protein + CO2 (R10124, EC 2.3.1.47). Catalysed by 8-amino-7-oxononanoate synthase: bioF (BBta_2777).
2. New starting compound: Pimeloyl-CoA => 8-Amino-7-oxononanoate. Pimeloyl-CoA + L-Alanine <=> 8-Amino-7-oxononanoate + CoA + CO2 (R03210, EC 2.3.1.47). Catalysed by 8-amino-7-oxononanoate synthase: bioF.
3. 8-Amino-7-oxononanoate => 7,8-Diaminononanoate. S-Adenosyl-L-methionine + 8-Amino-7-oxononanoate <=> S-Adenosyl-4-methylthio-2-oxobutanoate + 7,8-Diaminononanoate (R03231, EC 2.6.1.62). Catalysed by adenosylmethionine---8-amino-7-oxononanoate aminotransferase: bioA (BBta_2779).
4. 7,8-Diaminononanoate => Dethiobiotin. ATP + 7,8-Diaminononanoate + CO2 <=> ADP + Orthophosphate + Dethiobiotin (R03182, EC 6.3.3.3). Catalysed by dethiobiotin synthetase: bioD (BBta_2778).
5. Dethiobiotin => Biotin. Dethiobiotin + Sulfur donor + 2 S-Adenosyl-L-methionine + 2 e- + 2 H+ <=> Biotin + 2 L-Methionine + 2 5'-Deoxyadenosine (R01078, EC 2.8.1.6). Catalysed by biotin synthase: bioB (BBta_2776).

[Pimeloyl-ACP biosynthesis, BioC-BioH pathway, malonyl-ACP => pimeloyl-ACP (module M00572, partly present)]
1. Malonyl-[acyl-carrier protein] => Malonyl-[acp] methyl ester. Reaction R09543. No gene is listed for this step.
2. Malonyl-[acp] methyl ester => 3-Ketoglutaryl-[acp] methyl ester. Malonyl-[acp] methyl ester + Malonyl-[acyl-carrier protein] <=> 3-Ketoglutaryl-[acp] methyl ester + CO2 + Acyl-carrier protein (R10115, EC 2.3.1.179, 2.3.1.41). Catalysed by 3-oxoacyl-[acyl-carrier-protein] synthase I: fabB (BBta_0068); 3-oxoacyl-[acyl-carrier-protein] synthase II: fabF (BBta_3519), BBta_3520, fabF (BBta_3820).
3. 3-Ketoglutaryl-[acp] methyl ester => 3-Hydroxyglutaryl-[acp] methyl ester. 3-Ketoglutaryl-[acp] methyl ester + NADPH + H+ <=> 3-Hydroxyglutaryl-[acp] methyl ester + NADP+ (R10116, EC 1.1.1.100). Catalysed by 3-oxoacyl-[acyl-carrier protein] reductase: BBta_7764, BBta_6963, BBta_6964, BBta_1210, fabG (BBta_3818), BBta_4242.
4. 3-Hydroxyglutaryl-[acp] methyl ester => Enoylglutaryl-[acp] methyl ester. 3-Hydroxyglutaryl-[acp] methyl ester <=> Enoylglutaryl-[acp] methyl ester + H2O (R10117, EC 4.2.1.59). Catalysed by 3-hydroxyacyl-[acyl-carrier-protein] dehydratase: BBta_3521, fabZ (BBta_4507).
5. Enoylglutaryl-[acp] methyl ester => Glutaryl-[acp] methyl ester. Enoylglutaryl-[acp] methyl ester + NADPH + H+ <=> Glutaryl-[acp] methyl ester + NADP+ (R10118, EC 1.3.1.10). Catalysed by enoyl-[acyl-carrier protein] reductase I: fabI (BBta_2653), fabI (BBta_2468), fabI (BBta_0066).
6. Glutaryl-[acp] methyl ester => 3-Ketopimeloyl-[acp] methyl ester. Glutaryl-[acp] methyl ester + Malonyl-[acyl-carrier protein] <=> 3-Ketopimeloyl-[acp] methyl ester + CO2 + Acyl-carrier protein (R10119, EC 2.3.1.179, 2.3.1.41). Catalysed by 3-oxoacyl-[acyl-carrier-protein] synthase I: fabB; 3-oxoacyl-[acyl-carrier-protein] synthase II: fabF, BBta_3520.
7. 3-Ketopimeloyl-[acp] methyl ester => 3-Hydroxypimeloyl-[acp] methyl ester. 3-Ketopimeloyl-[acp] methyl ester + NADPH + H+ <=> 3-Hydroxypimeloyl-[acp] methyl ester + NADP+ (R10120, EC 1.1.1.100). Catalysed by 3-oxoacyl-[acyl-carrier protein] reductase: BBta_7764, BBta_6963, BBta_6964, BBta_1210, fabG, BBta_4242.
8. 3-Hydroxypimeloyl-[acp] methyl ester => Enoylpimeloyl-[acp] methyl ester. 3-Hydroxypimeloyl-[acp] methyl ester <=> Enoylpimeloyl-[acp] methyl ester + H2O (R10121, EC 4.2.1.59). Catalysed by 3-hydroxyacyl-[acyl-carrier-protein] dehydratase: BBta_3521, fabZ.
9. Enoylpimeloyl-[acp] methyl ester => Pimeloyl-[acyl-carrier protein] methyl ester. Enoylpimeloyl-[acp] methyl ester + NADPH + H+ <=> Pimeloyl-[acyl-carrier protein] methyl ester + NADP+ (R10122, EC 1.3.1.10). Catalysed by enoyl-[acyl-carrier protein] reductase I: fabI.
10. Pimeloyl-[acyl-carrier protein] methyl ester => Pimeloyl-[acyl-carrier protein]. Reaction R09725. No gene is listed for this step.

[Further reactions]
- 8-Amino-7-(carboxyamino)nonanoate => Dethiobiotin. 8-Amino-7-(carboxyamino)nonanoate + ATP <=> Dethiobiotin + ADP + Orthophosphate (R12934, EC 6.3.3.3). Catalysed by dethiobiotin synthetase: bioD.
- Biotin => Biotinyl-5'-AMP. ATP + Biotin <=> Diphosphate + Biotinyl-5'-AMP (R01074, EC 6.3.4.15). Catalysed by BirA family transcriptional regulator, biotin operon repressor / biotin---[acetyl-CoA-carboxylase] ligase: BBta_4547.
- Biotinyl-5'-AMP => Holo-[carboxylase]. Biotinyl-5'-AMP + Apo-[carboxylase] <=> AMP + Holo-[carboxylase] (R05145, EC 6.3.4.15). Catalysed by BirA family transcriptional regulator, biotin operon repressor / biotin---[acetyl-CoA-carboxylase] ligase: BBta_4547.

[Modules complete in this genome]
- Biotin biosynthesis, pimeloyl-ACP/CoA => biotin (M00123)
